L-histidine degradation into L-glutamate in Rouxiella badensis

Class: Amino-acid degradation. Proteins placed by automatic annotation (unreviewed entries).

Sub-pathway: N-formimidoyl-L-glutamate from L-histidine
Step 1 of 3: histidine ammonia-lyase (EC 4.3.1.3). Genes: hutH (BS640_13020, A0A1X0WE36)
  L-histidine = trans-urocanate + NH4(+) [RHEA:21232]
Step 2 of 3: urocanate hydratase (EC 4.2.1.49). Genes: hutU (BS640_13015, A0A1X0WDY4)
  4-imidazolone-5-propanoate = trans-urocanate + H2O [RHEA:13101]
Step 3 of 3: imidazolonepropionase (EC 3.5.2.7). Genes: hutI (BS640_13055, A0A1X0WDY2)
  4-imidazolone-5-propanoate + H2O = N-formimidoyl-L-glutamate [RHEA:23660]
